MapMan bin: Vesicle trafficking > post-Golgi trafficking > clathrin coated vesicle (CCV) machinery > AP-4 vacuole cargo adaptor complex
Species: Tripterygium wilfordii
Database: MapMan bin assignment (PLAZA 5.0)
Identifier: 22.3.1.5
Parent bin: Vesicle trafficking > post-Golgi trafficking > clathrin coated vesicle (CCV) machinery
Child terms with annotated genes: Vesicle trafficking > post-Golgi trafficking > clathrin coated vesicle (CCV) machinery > AP-4 vacuole cargo adaptor complex > large subunit epsilon (AP4E) (2); Vesicle trafficking > post-Golgi trafficking > clathrin coated vesicle (CCV) machinery > AP-4 vacuole cargo adaptor complex > large subunit beta (AP4B) (2); Vesicle trafficking > post-Golgi trafficking > clathrin coated vesicle (CCV) machinery > AP-4 vacuole cargo adaptor complex > medium subunit mu (AP4M) (2); Vesicle trafficking > post-Golgi trafficking > clathrin coated vesicle (CCV) machinery > AP-4 vacuole cargo adaptor complex > small subunit sigma (AP4S) (1)

Vesicle trafficking > post-Golgi trafficking > clathrin coated vesicle (CCV) machinery > AP-4 vacuole cargo adaptor complex > large subunit epsilon (AP4E) (2):
- TWI60G0350
- TWI32G0464

Vesicle trafficking > post-Golgi trafficking > clathrin coated vesicle (CCV) machinery > AP-4 vacuole cargo adaptor complex > large subunit beta (AP4B) (2):
TWI34G1998 TWI63G1177

Vesicle trafficking > post-Golgi trafficking > clathrin coated vesicle (CCV) machinery > AP-4 vacuole cargo adaptor complex > medium subunit mu (AP4M) (2):
TWI56G1172, TWI56G0545

Vesicle trafficking > post-Golgi trafficking > clathrin coated vesicle (CCV) machinery > AP-4 vacuole cargo adaptor complex > small subunit sigma (AP4S) (1):
- TWI63G0367
